One subsystem of EMBL GEMs Cellulomonas gilvus ATCC 13127, a genome-scale metabolic model of Cellulomonas gilvus ATCC 13127: 5 reactions and 3 genes.
The model file names no subsystems; reactions are grouped by the subsystem or pathway that their identifiers have in BiGG, VMH, KEGG or MetaCyc, so a group may be only a fragment of its pathway.

reaction | equation | compartment | EC | gene rule | PMID
FMNH2 dependent monooxygenase | Reduced FMN + O2 + Taurine -> Aminoacetaldehyde + FMN + H+ + H2O + Sulfite | cytosol | - | - | -
Aminoacetaldehyde oxidation | Aminoacetaldehyde + H2O + NAD+ -> Glycine + 2 H+ + NADH | cytosol | - | WP_013885082.1 | -
MSHAMID | H2O + Bimane conjugated mycothiol (mtb) -> 1D-myo-inositol 2-deoxy-D-glucopyranoside + Acetyl-cystine-bimane | cytosol | - | WP_013882709.1 | -
Mycothiol synthase | Acetyl-CoA + Cys-1D-myo-inositol 2-deoxy-D-glucopyranoside -> CoA + Mycothiol (reduced) | cytosol | - | WP_013884655.1 | -
PAPSSH | H2O + 3'-Phosphoadenylyl sulfate -> 2 H+ + Adenosine 3',5'-bisphosphate + Sulfate | cytosol | 3.6.2.2 | - | -

Genes: WP_013885082.1, WP_013882709.1, WP_013884655.1

Subsystem: Sulfur metabolism